tRNA modification in Aggregatibacter actinomycetemcomitans 4S

Genome GCF_023518055.1 (Gammaproteobacteria); 40 of 67 orthologous groups present.

- DusA, tRNA-dihydrouridine synthase (COG0042; EC 1.3.1.91): LIN98_RS00525 (WP_249856181.1, 327 aa), LIN98_RS01240 (WP_005571661.1, 327 aa)
  (1) 5,6-dihydrouridine(20) in tRNA + NADP(+) = uridine(20) in tRNA + NADPH + H(+). (2) 5,6-dihydrouridine(20) in tRNA + NAD(+) = uridine(20) in tRNA + NADH + H(+)
- MiaA, tRNA A37 N6-isopentenylltransferase MiaA (COG0324; EC 2.5.1.75): LIN98_RS08235 (WP_014167689.1, 314 aa)
  adenosine(37) in tRNA + dimethylallyl diphosphate = N(6)-dimethylallyladenosine(37) in tRNA + diphosphate
- MiaB, tRNA A37 methylthiotransferase MiaB (COG0621; EC 2.8.4.3): LIN98_RS01280 (WP_005548332.1, 443 aa), LIN98_RS09910 (WP_005564463.1, 474 aa)
  N(6)-dimethylallyladenosine(37) in tRNA + (sulfur carrier)-SH + AH2 + 2 S-adenosyl-L-methionine = 2-methylsulfanyl-N(6)-dimethylallyladenosine(37) in tRNA + (sulfur carrier)-H + 5'-deoxyadenosine + L-methionine + A + S-adenosyl-L-homocysteine + 2 H(+)
- TsaB, tRNA A37 threonylcarbamoyladenosine modification protein TsaB (COG1214): LIN98_RS08980 (WP_005548005.1, 240 aa)
- TsaC, tRNA A37 threonylcarbamoyladenosine synthetase subunit TsaC/SUA5/YrdC (COG0009; EC 2.7.7.87): LIN98_RS01915 (WP_005548663.1, 183 aa), LIN98_RS06865 (WP_005569592.1, 207 aa)
  L-threonine + hydrogencarbonate + ATP = L-threonylcarbamoyladenylate + diphosphate + H2O
- TsaD, tRNA A37 threonylcarbamoyltransferase TsaD (COG0533; EC 2.3.1.234): LIN98_RS05425 (WP_005568391.1, 342 aa)
  L-threonylcarbamoyladenylate + adenosine(37) in tRNA = N(6)-L-threonylcarbamoyladenosine(37) in tRNA + AMP + H(+)
- TsaE, tRNA A37 threonylcarbamoyladenosine biosynthesis protein TsaE (COG0802): LIN98_RS08220 (WP_005545380.1, 164 aa)
- TcdA, tRNA A37 threonylcarbamoyladenosine dehydratase (COG1179): LIN98_RS10105 (WP_005548259.1, 256 aa)
- Bud32, tRNA A37 threonylcarbamoyltransferase component Bud32 (COG3642): LIN98_RS02660 (WP_005567115.1, 241 aa), LIN98_RS09025 (WP_005567332.1, 246 aa)
- TrmB, tRNA G46 N7-methylase TrmB (COG0220; EC 2.1.1.33): LIN98_RS03830 (WP_005546201.1, 255 aa)
  guanosine(46) in tRNA + S-adenosyl-L-methionine = N(7)-methylguanosine(46) in tRNA + S-adenosyl-L-homocysteine
- TrmD, tRNA G37 N-methylase TrmD (COG0336; EC 2.1.1.228): LIN98_RS02760 (WP_005544895.1, 249 aa)
  guanosine(37) in tRNA + S-adenosyl-L-methionine = N(1)-methylguanosine(37) in tRNA + S-adenosyl-L-homocysteine + H(+)
- MnmA, tRNA U34 2-thiouridine synthase MnmA/TrmU, contains the PP-loop ATPase domain (COG0482; EC 2.8.1.13): LIN98_RS03910 (WP_005546178.1, 383 aa)
  S-sulfanyl-L-cysteinyl-[protein] + uridine(34) in tRNA + AH2 + ATP = 2-thiouridine(34) in tRNA + L-cysteinyl-[protein] + A + AMP + diphosphate + H(+)
- MnmC, tRNA U34 5-methylaminomethyl-2-thiouridine-forming methyltransferase MnmC (COG4121; EC 2.1.1.61): LIN98_RS04830 (WP_014167651.1, 672 aa)
  5-aminomethyl-2-thiouridine(34) in tRNA + S-adenosyl-L-methionine = 5-methylaminomethyl-2-thiouridine(34) in tRNA + S-adenosyl-L-homocysteine + H(+)
- MnmE, tRNA U34 5-carboxymethylaminomethyl modifying GTPase MnmE/TrmE (COG0486): LIN98_RS10340 (WP_249856121.1, 451 aa)
- MnmG, tRNA U34 5-carboxymethylaminomethyl modifying enzyme MnmG/GidA (COG0445): LIN98_RS02370 (WP_005546306.1, 629 aa)
- PcnB, tRNA nucleotidyltransferase/poly(A) polymerase (COG0617; EC 2.7.7.72): LIN98_RS06950 (WP_050846365.1, 488 aa), LIN98_RS09455 (WP_249856115.1, 434 aa)
  a tRNA precursor + 2 CTP + ATP = a tRNA with a 3' CCA end + 3 diphosphate
- QueA, S-adenosylmethionine:tRNA-ribosyltransferase-isomerase (queuine synthetase) (COG0809; EC 2.4.99.17): LIN98_RS09555 (WP_014167926.1, 363 aa)
  7-aminomethyl-7-carbaguanosine(34) in tRNA + S-adenosyl-L-methionine = epoxyqueuosine(34) in tRNA + adenine + L-methionine + 2 H(+)
- QueC, 7-cyano-7-deazaguanine synthase (queuosine biosynthesis) (COG0603; EC 6.3.4.20): LIN98_RS01420 (WP_005559235.1, 198 aa), LIN98_RS04670 (WP_014167637.1, 232 aa)
  7-carboxy-7-carbaguanine + NH4(+) + 2 ATP = 7-cyano-7-carbaguanine + 2 AMP + 2 diphosphate + 2 H(+)
- QueD, 6-pyruvoyl-tetrahydropterin synthase (COG0720; EC 4.1.2.50): LIN98_RS07715 (WP_005545823.1, 141 aa)
  7,8-dihydroneopterin 3'-triphosphate + H2O = 6-carboxy-5,6,7,8-tetrahydropterin + triphosphate + acetaldehyde + 2 H(+)
- QueE, 7-carboxy-7-deazaguanine synthase NrdG/QueE (COG0602; EC:4.3.99.3): LIN98_RS00745 (WP_005569956.1, 155 aa), LIN98_RS07720 (WP_005586142.1, 209 aa)
  6-carboxy-5,6,7,8-tetrahydropterin + H(+) = 7-carboxy-7-carbaguanine + NH4(+)
- QueFC, NADPH-dependent 7-cyano-7-deazaguanine reductase QueF, C-terminal domain (COG0780; EC 1.7.1.13): LIN98_RS05905 (WP_005548728.1, 279 aa)
  7-aminomethyl-7-carbaguanine + 2 NADP(+) = 7-cyano-7-carbaguanine + 2 NADPH + 3 H(+)
- SpoU, tRNA G18 (ribose-2'-O)-methylase SpoU (COG0566; EC 2.1.1.34): LIN98_RS02530 (WP_005589264.1, 358 aa), LIN98_RS02730 (WP_005570218.1, 245 aa)
  guanosine(18) in tRNA + S-adenosyl-L-methionine = 2'-O-methylguanosine(18) in tRNA + S-adenosyl-L-homocysteine + H(+)
- TadA, tRNA(Arg) A34 adenosine deaminase TadA (COG0590; EC 3.5.4.33): LIN98_RS00620 (WP_005547601.1, 175 aa)
  adenosine(34) in tRNA + H2O + H(+) = inosine(34) in tRNA + NH4(+)
- RluF, tRNA(Tyr)-35 pseudouridylate synthase RluF (COG1187): LIN98_RS00150 (WP_005568046.1, 233 aa), LIN98_RS06860 (WP_005567219.1, 322 aa)
- Tgt, Queuine/archaeosine tRNA-ribosyltransferase (COG0343; EC 2.4.2.29): LIN98_RS09565 (WP_005545649.1, 383 aa)
  7-aminomethyl-7-carbaguanine + guanosine(34) in tRNA = 7-aminomethyl-7-carbaguanosine(34) in tRNA + guanine
- TilS, tRNA(Ile)-lysidine synthase TilS/MesJ or tRNA-C32 2-thiocytidine synthase TtcA (COG0037; EC 6.3.4.19;EC 2.8.1.-): LIN98_RS06325 (WP_025298398.1, 309 aa), LIN98_RS07200 (WP_014167741.1, 448 aa)
  cytidine(34) in tRNA(Ile2) + L-lysine + ATP = lysidine(34) in tRNA(Ile2) + AMP + diphosphate + H(+)
- TmcA, tRNA(Met) C34 N-acetyltransferase TmcA (COG1444; EC 2.3.1.193): LIN98_RS04490 (WP_148326131.1, 640 aa)
  cytidine(34) in elongator tRNA(Met) + acetyl-CoA + ATP + H2O = N(4)-acetylcytidine(34) in elongator tRNA(Met) + ADP + phosphate + CoA + H(+)
- Trm4, tRNA-C34 or C48 C5-methylase Trm4/Trm9 (COG0144; EC:2.1.1.229;EC 2.1.1.-): LIN98_RS01320 (WP_249856138.1, 451 aa)
  5-(carboxymethyl)uridine(34) in tRNA + S-adenosyl-L-methionine = 5-(2-methoxy-2-oxoethyl)uridine(34) in tRNA + S-adenosyl-L-homocysteine
- Trm7, tRNA-C32/G34 (ribose-2'-O)-methylase Trm7 (COG0293; EC 2.1.1.205): LIN98_RS05850 (WP_005568080.1, 209 aa)
  cytidine(32)/guanosine(34) in tRNA + 2 S-adenosyl-L-methionine = 2'-O-methylcytidine(32)/2'-O-methylguanosine(34) in tRNA + 2 S-adenosyl-L-homocysteine + 2 H(+)
- TrmA, tRNA/tmRNA/rRNA uracil-C5-methylase, TrmA/RlmC/RlmD family (COG2265; EC 2.1.1.35;EC 2.1.1.189;EC 2.1.1.190): LIN98_RS01020 (WP_005566495.1, 365 aa), LIN98_RS02840 (WP_005544922.1, 266 aa), LIN98_RS03755 (WP_005568259.1, 438 aa), LIN98_RS10285 (WP_005572835.1, 380 aa)
  uridine(54) in tRNA + S-adenosyl-L-methionine = 5-methyluridine(54) in tRNA + S-adenosyl-L-homocysteine + H(+); uridine(747) in 23S rRNA + S-adenosyl-L-methionine = 5-methyluridine(747) in 23S rRNA + S-adenosyl-L-homocysteine + H(+); uridine(1939) in 23S rRNA + S-adenosyl-L-methionine = 5-methyluridine(1939) in 23S rRNA + S-adenosyl-L-homocysteine + H(+)
- TrmJ, tRNA-C32,U32 (ribose-2'-O)-methylase TrmJ or a related methyltransferase (COG0565; EC 2.1.1.200): LIN98_RS05005 (WP_014167662.1, 246 aa)
  (1) cytidine(32) in tRNA + S-adenosyl-L-methionine = 2'-O-methylcytidine(32) in tRNA + S-adenosyl-L-homocysteine + H(+). (2) uridine(32) in tRNA + S-adenosyl-L-methionine = 2'-O-methyluridine(32) in tRNA + S-adenosyl-L-homocysteine + H(+)
- CmoM, tRNA-U34 5-carboxymethoxyuridine methylase CmoM (COG2227; EC:2.1.1.-): LIN98_RS05970 (WP_005551622.1, 198 aa), LIN98_RS06900 (WP_025298364.1, 286 aa)
- TapT, tRNA-U47 aminocarboxypropyltransferase TapT (COG1187; EC:2.5.1.25): LIN98_RS00150 (WP_005568046.1, 233 aa), LIN98_RS06860 (WP_005567219.1, 322 aa)
  a uridine in tRNA + S-adenosyl-L-methionine = a 3-[(3S)-3-amino-3-carboxypropyl]uridine in tRNA + S-methyl-5'-thioadenosine + H(+)
- TrmL, tRNA(Leu) C34 or U34 (ribose-2'-O)-methylase TrmL, contains SPOUT domain (COG0219; EC 2.1.1.207): LIN98_RS01385 (WP_005548246.1, 158 aa)
  (1) cytidine(34) in tRNA + S-adenosyl-L-methionine = 2'-O-methylcytidine(34) in tRNA + S-adenosyl-L-homocysteine + H(+). (2) 5-carboxymethylaminomethyluridine(34) in tRNA(Leu) + S-adenosyl-L-methionine = 5-carboxymethylaminomethyl-2'-O-methyluridine(34) in tRNA(Leu) + S-adenosyl-L-homocysteine + H(+)
- TrmN6, tRNA1(Val) A37 N6-methylase TrmN6 (COG4123; EC 2.1.1.223): LIN98_RS01700 (WP_005572000.1, 235 aa)
  adenosine(37) in tRNA1(Val) + S-adenosyl-L-methionine = N(6)-methyladenosine(37) in tRNA1(Val) + S-adenosyl-L-homocysteine + H(+)
- TrmO, tRNA (Thr-GGU) A37 N6-methylase (COG1720; EC 2.1.1.-): LIN98_RS00385 (WP_005572332.1, 278 aa)
- Trm14, tRNA-G6 N2-methylase Trm14 (COG0116; EC 2.1.1.256): LIN98_RS04685 (WP_005546739.1, 715 aa)
  guanosine(6) in tRNA + S-adenosyl-L-methionine = N(2)-methylguanosine(6) in tRNA + S-adenosyl-L-homocysteine + H(+)
- TruA, tRNA-U38,U39,U40 pseudouridine synthase TruA (COG0101; EC 5.4.99.12): LIN98_RS05985 (WP_005565224.1, 261 aa)
  uridine(38/39/40) in tRNA = pseudouridine(38/39/40) in tRNA
- TruB, tRNA-U55 pseudouridine synthase TruB (COG0130; EC 5.4.99.25): LIN98_RS07050 (WP_249856097.1, 305 aa)
  uridine(55) in tRNA = pseudouridine(55) in tRNA
- TruD, tRNA(Glu) U13 pseudouridine synthase TruD (COG0585; EC 5.4.99.27): LIN98_RS02615 (WP_249856153.1, 336 aa)
  uridine(13) in tRNA = pseudouridine(13) in tRNA
Not found in this genome: MiaE (COG4445), Pcc1 (COG2892), Trm11 (COG1041), QueG (COG1600), CCA1 (COG1746), Cgi121 (COG1617), Gcd14 (COG2519), Pus10 (COG1258), SEN2 (COG1676), SelU (COG2603), Tan1 (COG1818), Thg1 (COG4021), TiaS (COG1571), TmcAL (COG1323), Trl1 (COG5324), Trm5 (COG2520), TrmFO (COG1206), Dcm (COG0270), CmoB (COG0500), TrmK (COG2384), TrmR (COG4122), TrmY (COG1901), Trm1 (COG1867), Trm10 (COG2419), Tyw1 (COG0731), Tyw3 (COG1590),  (COG2117)
